Organism: Acinetobacter guerrae. Proteins placed by automatic annotation (unreviewed entries).

Sub-pathway: CoA from (R)-pantothenate
Step 1 of 5: pantothenate kinase (EC 2.7.1.33). Genes: coaX (D7V21_12350, A0A3A8EQB7)
  (R)-pantothenate + ATP = (R)-4'-phosphopantothenate + ADP + H(+) [RHEA:16373]
Step 3 of 5: phosphopantothenoylcysteine decarboxylase (EC 4.1.1.36); phosphopantothenate--cysteine ligase (CTP) (EC 6.3.2.5). Genes: coaBC (D7V21_13245, A0A3A8ESK7)
  N-[(R)-4-phosphopantothenoyl]-L-cysteine + H(+) = (R)-4'-phosphopantetheine + CO2 [RHEA:16793]
  (R)-4'-phosphopantothenate + L-cysteine + CTP = N-[(R)-4-phosphopantothenoyl]-L-cysteine + CMP + diphosphate + H(+) [RHEA:19397]
Step 4 of 5: pantetheine-phosphate adenylyltransferase (EC 2.7.7.3). Genes: coaD (D7V21_01465, A0A3A8ENT3)
  (R)-4'-phosphopantetheine + ATP + H(+) = 3'-dephospho-CoA + diphosphate [RHEA:19801]
Step 5 of 5: dephospho-CoA kinase (EC 2.7.1.24). Genes: coaE (D7V21_11790, A0A3A8ECH1)
  3'-dephospho-CoA + ATP = ADP + CoA + H(+) [RHEA:18245]

Pathway: coenzyme A biosynthesis (cofactor biosynthesis) in Acinetobacter guerrae.
